A KEGG organism pathway
Organism: Dyadobacter chenwenxiniae (Prokaryotes > Bacteria > Bacteroidota > Dyadobacter)
The steps and any description are KEGG's general ones. This genome's genes are matched to them by orthology.

Reaction sequence 1 (genes listed for only part of it):
Step 1: Lycopene => gamma-Carotene. Reaction R05341. No gene is listed for this step.
Step 2: gamma-Carotene => beta-Carotene. Reaction R03824. No gene is listed for this step.
Step 3: beta-Carotene => beta-Cryptoxanthin. beta-Carotene + 2 Reduced ferredoxin + H+ + Oxygen <=> beta-Cryptoxanthin + 2 Oxidized ferredoxin + H2O (R07558, EC 1.14.15.24). Catalysed by beta-carotene 3-hydroxylase: MUK70_02905.
Step 4: beta-Cryptoxanthin => Zeaxanthin. beta-Cryptoxanthin + 2 Reduced ferredoxin + H+ + Oxygen <=> Zeaxanthin + 2 Oxidized ferredoxin + H2O (R07559, EC 1.14.15.24). Catalysed by beta-carotene 3-hydroxylase: MUK70_02905.

Further reactions:
  15-cis-Phytoene => all-trans-Phytofluene. 15-cis-Phytoene + Acceptor <=> all-trans-Phytofluene + Reduced acceptor (R09692, EC 1.3.99.28, 1.3.99.29, 1.3.99.31). Catalysed by phytoene desaturase: crtI (MUK70_02920).
  all-trans-Phytofluene => all-trans-zeta-Carotene. all-trans-Phytofluene + Acceptor <=> all-trans-zeta-Carotene + Reduced acceptor (R04787, EC 1.3.99.28, 1.3.99.29, 1.3.99.31). Catalysed by phytoene desaturase: crtI.
  all-trans-zeta-Carotene => all-trans-Neurosporene. all-trans-zeta-Carotene + Reduced acceptor + Oxygen <=> all-trans-Neurosporene + 2 H2O + Acceptor (R04798, EC 1.3.99.26, 1.3.99.28, 1.3.99.31). Catalysed by phytoene desaturase: crtI.
  all-trans-Neurosporene => Lycopene. all-trans-Neurosporene + Reduced acceptor + Oxygen <=> Lycopene + Acceptor + 2 H2O (R04800, EC 1.3.99.26, 1.3.99.31). Catalysed by phytoene desaturase: crtI.
  4,4'-Diaponeurosporen-4-al => 4,4'-Diaponeurosporenic acid. 4,4'-Diaponeurosporen-4-al + Reduced acceptor + Oxygen <=> 4,4'-Diaponeurosporenic acid + Acceptor + H2O (R09728, EC 1.2.99.-). Catalysed by 4,4'-diapolycopenoate synthase / 4,4'-diaponeurosporenal dehydrogenase: MUK70_10645.
  alpha-Carotene => Zeinoxanthin. alpha-Carotene + 2 Reduced ferredoxin + H+ + Oxygen <=> Zeinoxanthin + 2 Oxidized ferredoxin + H2O (R07530, EC 1.14.15.24). Catalysed by beta-carotene 3-hydroxylase: MUK70_02905.
  Canthaxanthin => Phoenicoxanthin. Canthaxanthin + 2 Reduced ferredoxin + H+ + Oxygen <=> Phoenicoxanthin + 2 Oxidized ferredoxin + H2O (R07568, EC 1.14.15.24). Catalysed by beta-carotene 3-hydroxylase: MUK70_02905.
  Phoenicoxanthin => Astaxanthin. Phoenicoxanthin + 2 Reduced ferredoxin + H+ + Oxygen <=> Astaxanthin + 2 Oxidized ferredoxin + H2O (R07572, EC 1.14.15.24). Catalysed by beta-carotene 3-hydroxylase: MUK70_02905.
  4,4'-Diapolycopenedial => 4,4'-Diapolycopene-4,4'-dioate. 4,4'-Diapolycopenedial + 2 H2O + 2 Acceptor <=> 4,4'-Diapolycopene-4,4'-dioate + 2 Reduced acceptor (R11914, EC 1.2.99.10). Catalysed by 4,4'-diapolycopenoate synthase / 4,4'-diaponeurosporenal dehydrogenase: MUK70_10645.
  alpha-Cryptoxanthin => Lutein. alpha-Cryptoxanthin + 2 Reduced ferredoxin + H+ + Oxygen <=> Lutein + 2 Oxidized ferredoxin + H2O (R07851, EC 1.14.15.24). Catalysed by beta-carotene 3-hydroxylase: MUK70_02905.
  Echinenone => 3'-Hydroxyechinenone. Echinenone + 2 Reduced ferredoxin + H+ + Oxygen <=> 3'-Hydroxyechinenone + 2 Oxidized ferredoxin + H2O (R07561, EC 1.14.15.24). Catalysed by beta-carotene 3-hydroxylase: MUK70_02905.
  3'-Hydroxyechinenone => Adonixanthin. 3'-Hydroxyechinenone + 2 Reduced ferredoxin + H+ + Oxygen <=> Adonixanthin + 2 Oxidized ferredoxin + H2O (R07569, EC 1.14.15.24). Catalysed by beta-carotene 3-hydroxylase: MUK70_02905.
  Echinenone => 3-Hydroxyechinenone. Echinenone + 2 Reduced ferredoxin + H+ + Oxygen <=> 3-Hydroxyechinenone + 2 Oxidized ferredoxin + H2O (R07562, EC 1.14.15.24). Catalysed by beta-carotene 3-hydroxylase: MUK70_02905.
  3-Hydroxyechinenone => Adonixanthin. 3-Hydroxyechinenone + 2 Reduced ferredoxin + H+ + Oxygen <=> Adonixanthin + 2 Oxidized ferredoxin + H2O (R07570, EC 1.14.15.24). Catalysed by beta-carotene 3-hydroxylase: MUK70_02905.

The pathway described above: Carotenoid biosynthesis - Dyadobacter chenwenxiniae
KEGG pathway dcn00906
Class: Metabolism > Metabolism of terpenoids and polyketides
